Pathway: O-Antigen repeat unit biosynthesis - Candidatus Viadribacter manganicus
KEGG pathway cbot00542
Organism: Candidatus Viadribacter manganicus (Prokaryotes > Bacteria > Alphaproteobacteria > Viadribacter)
Genes are placed on KEGG's reference pathway by orthology. The organism may not use every step.
Class: Metabolism > Glycan biosynthesis and metabolism

O-antigen is a repetitive glycan polymer synthesized as the most variable part in the lipopolysaccharide (LPS) biosynthesis (map00541). Structural diversity of O-antigen repeat units results from genetic diversity as summarized here for completely sequenced Escherichia coli genomes, many of which are for pathogenic strains.

Genes:
- ATE48_16270: hypothetical protein [K02851; EC 2.7.8.33, 2.7.8.35]
